Glycine cleavage in Methanofollis aquaemaris N2F9704

Genome GCF_017357525.1 (Euryarchaeota); 1 of 5 orthologous groups present.

- Lpd, Dihydrolipoyl dehydrogenase (COG1249; EC 1.8.1.4): RJ40_RS02350 (WP_265581748.1, 134 aa), RJ40_RS02355 (WP_265581749.1, 360 aa), RJ40_RS09225 (WP_265580565.1, 453 aa)
Not found in this genome: GcvP1 (COG0403), GcvP2 (COG1003), GcvT (COG0404), GcvH (COG0509)
